Urea degradation in Mycobacterium scrofulaceum

Class: Nitrogen metabolism. Proteins placed by automatic annotation (unreviewed entries).

Sub-pathway: CO(2) and NH(3) from urea (urease route)
Step 1 of 1: urease (EC 3.5.1.5). Genes: ureC (BST44_24035, A0A1X0K5N4), ureA (BST44_24045, A0A1X0K6T1)
  urea + 2 H2O + H(+) = hydrogencarbonate + 2 NH4(+) [RHEA:20557]
